Pathway: Galactose metabolism - Streptomyces cinnabarinus
KEGG pathway scir00052
Organism: Streptomyces cinnabarinus (Prokaryotes > Bacteria > Actinomycetota > Streptomyces)
The steps and any description are KEGG's general ones. This genome's genes are matched to them by orthology.
Class: Metabolism > Carbohydrate metabolism

Galactose degradation, Leloir pathway, galactose => alpha-D-glucose-1P (module M00632, complete in this genome):
1. D-Galactose <=> alpha-D-Galactose (R10619, EC 5.1.3.3). Catalysed by aldose 1-epimerase: STRCI_002637, STRCI_002658, STRCI_004384.
2. alpha-D-Galactose => alpha-D-Galactose 1-phosphate. ATP + alpha-D-Galactose <=> ADP + alpha-D-Galactose 1-phosphate (R01092, EC 2.7.1.6). Catalysed by galactokinase: galK (STRCI_003507).
3. alpha-D-Galactose 1-phosphate + UDP-glucose <=> UDP-alpha-D-galactose + D-Glucose 1-phosphate. UDP-glucose + alpha-D-Galactose 1-phosphate <=> D-Glucose 1-phosphate + UDP-alpha-D-galactose (R00955, EC 2.7.7.12). Catalysed by UDPglucose--hexose-1-phosphate uridylyltransferase: galT (STRCI_003509).
4. UDP-alpha-D-galactose <=> UDP-glucose. UDP-glucose <=> UDP-alpha-D-galactose (R00291, EC 5.1.3.2). Catalysed by UDP-glucose 4-epimerase: galE (STRCI_003343), galE (STRCI_003508), STRCI_004611, galE (STRCI_006873), galE (STRCI_006939).

Further reactions:
D-Galactonate => 2-Dehydro-3-deoxy-D-galactonate. D-Galactonate <=> 2-Dehydro-3-deoxy-D-galactonate + H2O (R03033, EC 4.2.1.6). Catalysed by galactonate dehydratase: STRCI_002652.
D-Tagatose 6-phosphate <=> D-Tagatose 1,6-bisphosphate. D-Tagatose 6-phosphate + ATP <=> D-Tagatose 1,6-bisphosphate + ADP (R03236, EC 2.7.1.11). Catalysed by ATP-dependent phosphofructokinase / diphosphate-dependent phosphofructokinase: STRCI_001138, STRCI_002332, STRCI_005587.
Lactose => alpha-D-Glucose + D-Galactose. Lactose + H2O <=> alpha-D-Glucose + D-Galactose (R01678, EC 3.2.1.23). Catalysed by beta-galactosidase: STRCI_006399, STRCI_007019.
alpha-D-Glucose <=> alpha-D-Glucose 6-phosphate. ATP + alpha-D-Glucose <=> ADP + alpha-D-Glucose 6-phosphate (R01786, EC 2.7.1.2). Catalysed by glucokinase: STRCI_000841, STRCI_002341, STRCI_003773, STRCI_006521.
Galactan => D-Galactose. Galactan + H2O <=> D-Galactose + Galactan (R01105, EC 3.2.1.23). Catalysed by beta-galactosidase: STRCI_006399, STRCI_007019; beta-galactosidase: STRCI_000625, STRCI_002207, STRCI_005887, STRCI_007301.
alpha-D-Galactosyl-(1->3)-1D-myo-inositol <=> D-Galactose + myo-Inositol. alpha-D-Galactosyl-(1->3)-1D-myo-inositol + H2O <=> myo-Inositol + D-Galactose (R01194, EC 3.2.1.22). Catalysed by alpha-galactosidase: STRCI_000799.
Raffinose => Sucrose. Raffinose + H2O <=> D-Galactose + Sucrose (R01103, EC 3.2.1.22). Catalysed by alpha-galactosidase: STRCI_000799.
Sucrose => D-Glucose + D-Fructose. Sucrose + H2O <=> D-Fructose + D-Glucose (R00801, EC 3.2.1.20, 3.2.1.26). Catalysed by alpha-glucosidase: STRCI_000205, STRCI_001427, STRCI_002096, STRCI_002452, STRCI_004296; beta-fructofuranosidase: STRCI_000328.
Raffinose => Melibiose. Raffinose + H2O <=> Melibiose + D-Fructose (R02410, EC 3.2.1.26). Catalysed by beta-fructofuranosidase: STRCI_000328.
Melibiose => D-Galactose + D-Glucose. Melibiose + H2O <=> D-Galactose + D-Glucose (R01101, EC 3.2.1.22). Catalysed by alpha-galactosidase: STRCI_000799.
Stachyose => D-Galactose + Raffinose. Stachyose + H2O <=> Raffinose + D-Galactose (R03634, EC 3.2.1.22). Catalysed by alpha-galactosidase: STRCI_000799.
Stachyose => D-Gal alpha 1->6D-Gal alpha 1->6D-Glucose. Stachyose + H2O <=> D-Gal alpha 1->6D-Gal alpha 1->6D-Glucose + D-Fructose (R03635, EC 3.2.1.26). Catalysed by beta-fructofuranosidase: STRCI_000328.
D-Gal alpha 1->6D-Gal alpha 1->6D-Glucose => Melibiose + D-Galactose. D-Gal alpha 1->6D-Gal alpha 1->6D-Glucose + H2O <=> D-Galactose + Melibiose (R05549, EC 3.2.1.22). Catalysed by alpha-galactosidase: STRCI_000799.
D-Glucose 1-phosphate <=> UDP-glucose. UTP + D-Glucose 1-phosphate <=> Diphosphate + UDP-glucose (R00289, EC 2.7.7.9). Catalysed by UTP--glucose-1-phosphate uridylyltransferase: galU (STRCI_003556).
D-Glucose 1-phosphate <=> alpha-D-Glucose 6-phosphate (R00959, EC 5.4.2.2). Catalysed by phosphoglucomutase: pgm (STRCI_007218).
3-beta-D-Galactosyl-sn-glycerol <=> Glycerol + D-Galactose. 3-beta-D-Galactosyl-sn-glycerol + H2O <=> D-Galactose + Glycerol (R01104, EC 3.2.1.22). Catalysed by alpha-galactosidase: STRCI_000799.
Epimelibiose <=> D-Mannose + D-Galactose. Epimelibiose + H2O <=> D-Mannose + D-Galactose (R01329, EC 3.2.1.22). Catalysed by alpha-galactosidase: STRCI_000799.
Melibiitol <=> D-Sorbitol + D-Galactose. Melibiitol + H2O <=> D-Sorbitol + D-Galactose (R02926, EC 3.2.1.22). Catalysed by alpha-galactosidase: STRCI_000799.

Compounds on the reference map, across all species:
UDP-glucose; D-Glucose; UDP-alpha-D-galactose; D-Fructose 6-phosphate; Sucrose; D-Fructose; D-Glucose 1-phosphate; Glycerone phosphate; Glycerol; D-Glyceraldehyde 3-phosphate; D-Galactose; myo-Inositol; D-Mannose; Lactose; alpha-D-Glucose; alpha-D-Galactose 1-phosphate; Raffinose; D-Glyceraldehyde; alpha-D-Glucose 6-phosphate; D-Sorbitol; D-Tagatose; D-Galactonate; alpha-D-Galactose; D-Tagatose 6-phosphate; D-Galactose 6-phosphate; N-Acetyl-D-galactosamine; 2-Dehydro-3-deoxy-D-galactonate; alpha-D-Galactosyl-(1->3)-1D-myo-inositol; 2-Dehydro-3-deoxy-6-phospho-D-galactonate; Stachyose; Galactitol; D-Galactosamine; D-Galactono-1,5-lactone; D-Galactono-1,4-lactone; UDP-alpha-D-galactofuranose; D-Tagatose 1,6-bisphosphate; Lactose 6'-phosphate; Melibiitol; Epimelibiose; 3-beta-D-Galactosyl-sn-glycerol; Melibiose; D-Gal alpha 1->6D-Gal alpha 1->6D-Glucose; Galactan; Galactitol 1-phosphate; N-Acetyl-D-galactosamine 6-phosphate; D-Galactosamine 6-phosphate

Modules complete in this genome:
Galactose degradation, Leloir pathway, galactose => alpha-D-glucose-1P (M00632)
UDP-Gal biosynthesis, Gal => UDP-Gal (M00554)

Related pathways:
Glycolysis / Gluconeogenesis; Pentose phosphate pathway; Pentose and glucuronate interconversions; Fructose and mannose metabolism; Amino sugar and nucleotide sugar metabolism
